A KEGG organism pathway
Organism: Chamaesiphon minutus (Prokaryotes > Bacteria > Cyanobacteriota > Chamaesiphon)
The steps and any description are KEGG's general ones. This genome's genes are matched to them by orthology.

Reactions
- Dolichyl phosphate D-mannose + [Protein]-L-serine => (Man)1 (Ser/Thr)1. Dolichyl phosphate D-mannose + [Protein]-L-serine <=> Dolichyl phosphate + G13027 (R07620, EC 2.4.1.109). Catalysed by dolichyl-phosphate-mannose-protein mannosyltransferase: Cha6605_3972.

The pathway described above: Mannose type O-glycan biosynthesis - Chamaesiphon minutus
KEGG pathway cmp00515
Class: Metabolism > Glycan biosynthesis and metabolism
